Valine, leucine and isoleucine biosynthesis in Gloeocapsa sp. PCC 7428
Subsystem of Path2Models BMID000000142533, a genome-scale metabolic model of Gloeocapsa sp. PCC 7428. It holds 24 reactions and 13 genes.
The model assigns no subsystems; reactions are grouped by the KEGG pathway of their KEGG reaction, so a group may be only a fragment of its pathway. Arrows are two-way because the pipeline did not curate directions.

- H2O + citraconate(2-) <-> D-erythro-3-methylmalate(2-) in the intracellular. R03898 (EC 4.2.1.35), encoded by Glo7428_2617 or Glo7428_3405.
- NADH(2-) + CO(2) + 2-oxobutanoate <-> D-erythro-3-methylmalate(2-) + NAD(+) in the intracellular. (2R,3S)-3-methylmalate:NAD+ oxidoreductase (EC 1.1.1.85, 1.1.1.n5), encoded by Glo7428_2644.
- H(+) + NADH(2-) + (2S)-2-isopropyl-3-oxosuccinate(2-) <-> NAD(+) + (2R,3S)-3-isopropylmalate(2-) in the intracellular. 3-Isopropylmalate:NAD+ oxidoreductase (EC 1.1.1.85), encoded by Glo7428_2644.
- (2R,3S)-3-isopropylmalate(2-) <-> 2-isopropylmaleate(2-) + H2O in the intracellular. 3-Isopropylmalate hydro-lyase (EC 4.2.1.33), encoded by Glo7428_2617 or Glo7428_3405.
- (2S)-2-isopropylmalate(2-) <-> 2-isopropylmaleate(2-) + H2O in the intracellular. 2-Isopropylmalate hydro-lyase (EC 4.2.1.33), encoded by Glo7428_2617 or Glo7428_3405.
- H(+) + NADH(2-) + NH4(+) + 4-methyl-2-oxopentanoate <-> L-leucine zwitterion + H2O + NAD(+) in the intracellular. L-leucine:NAD+ oxidoreductase (deaminating) (EC 1.4.1.9), encoded by Glo7428_2782.
- 4-methyl-2-oxopentanoate + L-glutamate <-> L-leucine zwitterion + 2-oxoglutarate in the intracellular. L-Leucine:2-oxoglutarate aminotransferase (EC 2.6.1.42, 2.6.1.6, 2.6.1.67), encoded by Glo7428_2782.
- 3-methyl-2-oxobutanoate + L-glutamate <-> L-valine zwitterion + 2-oxoglutarate in the intracellular. L-Valine:2-oxoglutarate aminotransferase (EC 2.6.1.42, 2.6.1.6), encoded by Glo7428_2782 or Glo7428_2166.
- 2-oxoglutarate + L-isoleucine zwitterion <-> (S)-3-methyl-2-oxovalerate + L-glutamate in the intracellular. L-Isoleucine:2-oxoglutarate aminotransferase (EC 2.6.1.42, 2.6.1.67), encoded by Glo7428_2782.
- H2O + (S)-3-methyl-2-oxovalerate <-> (2R,3R)-2,3-dihydroxy-3-methylpentanoate in the intracellular. (R)-2,3-Dihydroxy-3-methylpentanoate hydro-lyase (EC 4.2.1.9), encoded by Glo7428_0185.
- H(+) + (R)-3-hydroxy-3-methyl-2-oxopentanoate + NADPH <-> (2R,3R)-2,3-dihydroxy-3-methylpentanoate + NADP(+) in the intracellular. (R)-2,3-Dihydroxy-3-methylpentanoate:NADP+ oxidoreductase (isomerizing) (EC 1.1.1.86), encoded by Glo7428_4050.
- H(+) + 3-hydroxy-3-methyl-2-oxobutanoate + NADPH <-> NADP(+) + 2,3-dihydroxy-3-methylbutanoate in the intracellular. (R)-2,3-Dihydroxy-3-methylbutanoate:NADP+ oxidoreductase (isomerizing) (EC 1.1.1.86), encoded by Glo7428_4050.
- 2,3-dihydroxy-3-methylbutanoate <-> H2O + 3-methyl-2-oxobutanoate in the intracellular. 2,3-Dihydroxy-3-methylbutanoate hydro-lyase (EC 4.2.1.9), encoded by Glo7428_0185.
- H2O + acetyl-CoA(4-) + 3-methyl-2-oxobutanoate <-> H(+) + CoA + (2S)-2-isopropylmalate(2-) in the intracellular. acetyl-CoA:3-methyl-2-oxobutanoate C-acetyltransferase (thioester-hydrolysing, carboxymethyl-forming) (EC 2.3.3.13, 4.1.3.12), encoded by Glo7428_0855 or Glo7428_2191.
- 3-methyl-2-oxobutanoate + L-alanine zwitterion <-> L-valine zwitterion + pyruvate in the intracellular. L-Valine:pyruvate aminotransferase (EC 2.6.1.66), encoded by Glo7428_2166 or Glo7428_2782.
- H(+) + 2-oxobutanoate + pyruvate <-> (S)-2-hydroxy-2-ethyl-3-oxobutanoate + CO(2) in the intracellular. pyruvate:2-oxobutanoate acetaldehydetransferase (decarboxylating) (EC 2.2.1.6, 4.1.3.18), encoded by Glo7428_2019 or Glo7428_3266 or Glo7428_3836.
- (S)-2-hydroxy-2-ethyl-3-oxobutanoate <-> (R)-3-hydroxy-3-methyl-2-oxopentanoate in the intracellular. (S)-2-Aceto-2-hydroxybutanoate:NADP+ oxidoreductase (isomerizing) (EC 1.1.1.86, 5.4.99.3), encoded by Glo7428_4050.
- H(+) + 2 pyruvate <-> CO(2) + 2-acetyllactate in the intracellular. pyruvate:pyruvate acetaldehydetransferase (decarboxylating) (EC 2.2.1.6, 4.1.3.18), encoded by Glo7428_2019 or Glo7428_3266 or Glo7428_3836.
- 3-hydroxy-3-methyl-2-oxobutanoate <-> 2-acetyllactate in the intracellular. 2-Acetolactate methylmutase (EC 1.1.1.86, 5.4.99.3), encoded by Glo7428_4050.
- H(+) + (2S)-2-isopropyl-3-oxosuccinate(2-) <-> CO(2) + 4-methyl-2-oxopentanoate in the intracellular. R01652 (EC 1.1.1.85), encoded by Glo7428_2644.
- H(+) + NADH(2-) + NH4(+) + 3-methyl-2-oxobutanoate <-> L-valine zwitterion + H2O + NAD(+) in the intracellular. L-Valine:NAD+ oxidoreductase(deaminating) (EC 1.4.1.23, 1.4.1.9), encoded by Glo7428_2166 or Glo7428_2782.
- H2O + L-isoleucine zwitterion + NAD(+) <-> H(+) + NADH(2-) + NH4(+) + (S)-3-methyl-2-oxovalerate in the intracellular. L-Isoleucine:NAD+ oxidoreductase(deaminating) (EC 1.4.1.9), encoded by Glo7428_2782.
- NH4(+) + 2-oxobutanoate <-> L-threonine zwitterion in the intracellular. L-threonine ammonia-lyase (2-oxobutanoate-forming) (EC 4.3.1.19), encoded by Glo7428_1729.
- H2O + citraconate(2-) <-> D-citramalate(2-) in the intracellular. (R)-2-Methylmalate hydro-lyase (EC 4.2.1.35), encoded by Glo7428_2617 or Glo7428_3405.